Organism: Candidatus Arthromitus SFB-mouse-Japan, genome GCF_000270205.1 (Clostridia); 10 of 16 orthologous groups of one pathway present.

- RsmA, 16S rRNA A1518 and A1519 N6-dimethyltransferase RsmA/KsgA/DIM1 (COG0030; EC 2.1.1.182): SFBM_RS07515 (WP_005805062.1, 277 aa)
- RsmB, 16S rRNA C967 or C1407 C5-methylase, RsmB/RsmF family (COG0144; EC 2.1.1.176): SFBM_RS03170 (WP_005806561.1, 441 aa)
- RsmD, 16S rRNA G966 N2-methylase RsmD (COG0742; EC 2.1.1.171): SFBM_RS03260 (WP_005806532.1, 189 aa)
- RsmE, 16S rRNA U1498 N3-methylase RsmE (COG1385; EC 2.1.1.193): SFBM_RS04835 (WP_005805974.1, 246 aa)
- RsmG, 16S rRNA G527 N7-methylase RsmG (COG0357; EC 2.1.1.170): SFBM_RS07750 (WP_005805018.1, 233 aa)
- RmsH, 16S rRNA C1402 N4-methylase RsmH (COG0275; EC 2.1.1.199): SFBM_RS04695 (WP_005806028.1, 312 aa)
- RsmI, 16S rRNA C1402 (ribose-2'-O) methylase RsmI (COG0313; EC 2.1.1.198): SFBM_RS00275 (WP_005807653.1, 276 aa)
- RimM, 16S rRNA maturation factor RimM (COG0806): SFBM_RS03515 (WP_005806436.1, 173 aa)
- RsuA, 16S rRNA U516 or 23S rRNA U2605 pseudouridylate synthase RsuA (COG1187; EC 5.4.99.19): SFBM_RS00865 (WP_005807438.1, 243 aa), SFBM_RS05560 (WP_005805684.1, 238 aa)
- YbeY, 16S rRNA maturation RNase YbeY (COG0319): SFBM_RS02805 (WP_005806693.1, 165 aa)
Not found in this genome: RsmC (COG2813), IMP4 (COG2136), Nop10 (COG2260), Tsr3 (COG2042), GAR1 (COG3277), RlmE (COG0293)

Pathway or system: 16S rRNA modification.
